Atrazine degradation - Fulvia fulva
KEGG pathway ffu00791
Organism: Fulvia fulva (Eukaryotes > Fungi > Ascomycetes > Dothideomycetes)
Genes are placed on KEGG's reference pathway by orthology. The organism may not use every step.
Class: Metabolism > Xenobiotics biodegradation and metabolism

## Reactions
* Cyanamide => Urea. Urea <=> Cyanamide + H2O (R00778, EC 4.2.1.69). Catalysed by cyanamide hydratase: CLAFUR5_12070.
* Urea => CO2. Urea + H2O <=> CO2 + 2 Ammonia (R00131, EC 3.5.1.5). Catalysed by urease: CLAFUR5_11694.
* Urea => Urea-1-carboxylate. ATP + Urea + HCO3- <=> ADP + Orthophosphate + Urea-1-carboxylate (R00774, EC 6.3.4.6). Catalysed by urea/guanidine carboxylase: CLAFUR5_02644.
* Urea => HCO3-. Urea + 2 H2O <=> HCO3- + 2 Ammonia (R13420, EC 3.5.1.5). Catalysed by urease: CLAFUR5_11694.
* ATP + Guanidine + HCO3- <=> ADP + Orthophosphate + Carboxyguanidine (R13626, EC 6.3.4.26). Catalysed by urea/guanidine carboxylase: CLAFUR5_02644.
